EMBL GEMs Hymenobacter swuensis DY53: TCA cycle
Organism: Hymenobacter swuensis DY53
3 reactions and 6 genes.
The model file names no subsystems; reactions are grouped by the subsystem or pathway that their identifiers have in BiGG, VMH, KEGG or MetaCyc, so a group may be only a fragment of its pathway.

- ATP + Bicarbonate + Pyruvate -> ADP + H+ + Oxaloacetate + Phosphate in the cytosol. Pyruvate carboxylase (EC 6.4.1.1), encoded by WP_044001634.1 or WP_044002085.1 or WP_044003271.1.
- NAD+ + Dihydrolipoamide -> H+ + NADH + Lipoamide in the cytosol. Pyruvate dehydrogenase (dihydrolipoamide dehydrogenase) reversible (EC 1.8.1.4), encoded by WP_044001326.1 or WP_044003517.1.
- 2-Oxoglutarate + H+ + Lipoamide <-> CO2 + S Succinyldihydrolipoamide in the cytosol. Oxoglutarate dehydrogenase (lipoamide) (EC 1.2.4.2), encoded by WP_044003533.1.

Genes: WP_044003533.1, WP_044001634.1, WP_044002085.1, WP_044003271.1, WP_044001326.1, WP_044003517.1